Pathway: Histidine metabolism - Gimesia alba
KEGG pathway gaz00340
Organism: Gimesia alba (Prokaryotes > Bacteria > Planctomycetota > Gimesia)
The steps and any description are KEGG's general ones. This genome's genes are matched to them by orthology.
Only part of this genome's gene assignments is listed here.
Class: Metabolism > Amino acid metabolism

Histidine biosynthesis, PRPP => histidine (module M00026, partly present)
Step 1: 5-Phospho-alpha-D-ribose 1-diphosphate <=> 1-(5-Phospho-D-ribosyl)-ATP. 1-(5-Phospho-D-ribosyl)-ATP + Diphosphate <=> ATP + 5-Phospho-alpha-D-ribose 1-diphosphate (R01071, EC 2.4.2.17). Catalysed by ATP phosphoribosyltransferase: hisG (Pan241w_46600).
Step 2: 1-(5-Phospho-D-ribosyl)-ATP => Phosphoribosyl-AMP. Reaction R04035.
Step 3: Phosphoribosyl-AMP => 5-(5-Phospho-D-ribosylaminoformimino)-1-(5-phosphoribosyl)-imidazole-4-carboxamide. Reaction R04037.
Step 4: 5-(5-Phospho-D-ribosylaminoformimino)-1-(5-phosphoribosyl)-imidazole-4-carboxamide <=> N-(5'-Phospho-D-1'-ribulosylformimino)-5-amino-1-(5''-phospho-D-ribosyl)-4-imidazolecarboxamide (R04640, EC 5.3.1.16). Catalysed by phosphoribosylformimino-5-aminoimidazole carboxamide ribotide isomerase: hisA_1 (Pan241w_08500), hisA_2 (Pan241w_10690).
Step 5: N-(5'-Phospho-D-1'-ribulosylformimino)-5-amino-1-(5''-phospho-D-ribosyl)-4-imidazolecarboxamide => D-erythro-1-(Imidazol-4-yl)glycerol 3-phosphate. N-(5'-Phospho-D-1'-ribulosylformimino)-5-amino-1-(5''-phospho-D-ribosyl)-4-imidazolecarboxamide + L-Glutamine <=> D-erythro-1-(Imidazol-4-yl)glycerol 3-phosphate + 1-(5'-Phosphoribosyl)-5-amino-4-imidazolecarboxamide + L-Glutamate (R04558, EC 4.3.2.10). Catalysed by imidazole glycerol-phosphate synthase subunit HisF: hisF (Pan241w_02400); imidazole glycerol-phosphate synthase subunit HisH: hisH1 (Pan241w_10680).
Step 6: D-erythro-1-(Imidazol-4-yl)glycerol 3-phosphate => 3-(Imidazol-4-yl)-2-oxopropyl phosphate. D-erythro-1-(Imidazol-4-yl)glycerol 3-phosphate <=> 3-(Imidazol-4-yl)-2-oxopropyl phosphate + H2O (R03457, EC 4.2.1.19). Catalysed by imidazoleglycerol-phosphate dehydratase: hisB (Pan241w_07240).
Step 7: 3-(Imidazol-4-yl)-2-oxopropyl phosphate <=> L-Histidinol phosphate. L-Histidinol phosphate + 2-Oxoglutarate <=> 3-(Imidazol-4-yl)-2-oxopropyl phosphate + L-Glutamate (R03243, EC 2.6.1.9). Catalysed by histidinol-phosphate aminotransferase: hisC (Pan241w_07230).
Step 8: L-Histidinol phosphate => L-Histidinol. L-Histidinol phosphate + H2O <=> L-Histidinol + Orthophosphate (R03013, EC 3.1.3.15). Catalysed by histidinol-phosphatase: hisN_2 (Pan241w_25210).
Step 9: L-Histidinol => L-Histidinal. L-Histidinol + NAD+ <=> L-Histidinal + NADH + H+ (R03012, EC 1.1.1.23). Catalysed by histidinol dehydrogenase: hisD (Pan241w_23040).
Step 10: L-Histidinal => L-Histidine. L-Histidinal + H2O + NAD+ <=> L-Histidine + NADH + H+ (R01163, EC 1.1.1.23). Catalysed by histidinol dehydrogenase: hisD.

Further reactions
- Imidazole-4-acetaldehyde => Imidazole-4-acetate. Imidazole-4-acetaldehyde + NAD+ + H2O <=> Imidazole-4-acetate + NADH + H+ (R04065, EC 1.2.1.3). Catalysed by aldehyde dehydrogenase (NAD+): puuC (Pan241w_31230), feaB (Pan241w_39660).
